Organism: Actinomadura litoris. Proteins placed by automatic annotation (unreviewed entries).

Sub-pathway: (R)-pantoate from 3-methyl-2-oxobutanoate
Step 1 of 2: 3-methyl-2-oxobutanoate hydroxymethyltransferase (EC 2.1.2.11). Genes: panB (GNZ18_27305, A0A7K1L764)
  (6R)-5,10-methylene-5,6,7,8-tetrahydrofolate + 3-methyl-2-oxobutanoate + H2O = 2-dehydropantoate + (6S)-5,6,7,8-tetrahydrofolate [RHEA:11824]

Sub-pathway: beta-alanine from L-aspartate
Step 1 of 1: aspartate 1-decarboxylase (EC 4.1.1.11). Genes: panD (GNZ18_03790, A0A7K1KU55), panD (GNZ18_32715, A0A7K1LAI2)
  L-aspartate + H(+) = beta-alanine + CO2 [RHEA:19497]

Sub-pathway: (R)-pantothenate from (R)-pantoate and beta-alanine
Step 1 of 1: pantoate--beta-alanine ligase (AMP-forming) (EC 6.3.2.1). Genes: panC (GNZ18_03200, A0A7K1KTV7)
  (R)-pantoate + beta-alanine + ATP = (R)-pantothenate + AMP + diphosphate + H(+) [RHEA:10912]

Pathway: (R)-pantothenate biosynthesis (cofactor biosynthesis) in Actinomadura litoris.
